One subsystem of phaeogem Chordaria linearis, a genome-scale metabolic model of Chordaria linearis: 5 reactions and 50 genes.

- an aldehyde + NADP+ + H2O => a carboxylate + NADPH + 2 H+ in the cytosol. aldehyde dehydrogenase [NAD(P)+], encoded by C_linearis_contig57_12663_1.
- an aldehyde + NAD+ + H2O => a carboxylate + NADH + 2 H+ in the cytosol. CoA-independent aldehyde dehydrogenase, encoded by (C_linearis_contig36_9050_1) or (C_linearis_contig52_12093_1) or (C_linearis_contig35_8981_1) or (C_linearis_contig57_12663_1) or (C_linearis_contig59_12849_1) or (C_linearis_contig44_10850_1) or (C_linearis_contig52_12093_1 and C_linearis_contig59_12849_1) or (C_linearis_contig2_4729_1) or (C_linearis_contig31_8307_1) or (C_linearis_contig42_10427_1) or (C_linearis_contig22_5572_1) or (C_linearis_contig8_15653_1 and C_linearis_contig8_15674_1) or (C_linearis_contig8_15653_1).
- NAD+ + ATP => H+ + NADP+ + ADP in the cytosol. ATP:NAD+ 2'-phosphotransferase, encoded by (C_linearis_contig37_9361_1) or (C_linearis_contig17_3977_1) or (C_linearis_contig3_7965_1) or (C_linearis_contig47_11166_1) or (C_linearis_contig34_8838_1) or (C_linearis_contig17_3849_1) or (C_linearis_contig18_4329_1) or (C_linearis_contig3_7511_1) or (C_linearis_contig11_1338_1 and C_linearis_contig11_1340_1) or (C_linearis_contig17_3977_1 and C_linearis_contig47_11166_1).
- NADH + ATP => H+ + NADPH + ADP in the cytosol. NADH kinase, encoded by (C_linearis_contig18_4329_1) or (C_linearis_contig47_11166_1).
- a ubiquinone + NADH + H+ => a ubiquinol + NAD+ in the cytosol. NADH dehydrogenase (ubiquinone), encoded by (C_linearis_contig1_306_1) or (C_linearis_contig2_4942_1) or (C_linearis_contig5_11624_1) or (C_linearis_contig23_5891_1) or (C_linearis_contig29_7478_1) or (C_linearis_contig18_4279_1) or (C_linearis_contig72_14895_1) or (C_linearis_contig86_16200_1) or (C_linearis_contig13_2425_1) or (C_linearis_contig120_2018_1) or (C_linearis_contig24_6110_1) or (C_linearis_contig181_4384_1) or (C_linearis_contig112_1512_1) or (C_linearis_contig22_5599_1) or (C_linearis_contig203_5268_1) or (C_linearis_contig16_3705_1) or (C_linearis_contig1_400_1) or (C_linearis_contig175_4123_1) or (C_linearis_contig203_5273_1) or (C_linearis_contig28_7096_1) or (C_linearis_contig10_511_1) or (C_linearis_contig2_4965_1) or (C_linearis_contig17_3976_1) or (C_linearis_contig181_4381_1 and C_linearis_contig175_4113_1) or (C_linearis_contig117_1707_1) or (C_linearis_contig175_4111_1) or (C_linearis_contig203_5270_1).

Genes: C_linearis_contig57_12663_1, C_linearis_contig36_9050_1, C_linearis_contig52_12093_1, C_linearis_contig35_8981_1, C_linearis_contig59_12849_1, C_linearis_contig44_10850_1, C_linearis_contig2_4729_1, C_linearis_contig31_8307_1, C_linearis_contig42_10427_1, C_linearis_contig22_5572_1, C_linearis_contig8_15653_1, C_linearis_contig8_15674_1, C_linearis_contig37_9361_1, C_linearis_contig17_3977_1, C_linearis_contig3_7965_1, C_linearis_contig47_11166_1, C_linearis_contig34_8838_1, C_linearis_contig17_3849_1, C_linearis_contig18_4329_1, C_linearis_contig3_7511_1, C_linearis_contig11_1338_1, C_linearis_contig11_1340_1, C_linearis_contig1_306_1, C_linearis_contig2_4942_1, C_linearis_contig5_11624_1, C_linearis_contig23_5891_1, C_linearis_contig29_7478_1, C_linearis_contig18_4279_1, C_linearis_contig72_14895_1, C_linearis_contig86_16200_1, C_linearis_contig13_2425_1, C_linearis_contig120_2018_1, C_linearis_contig24_6110_1, C_linearis_contig181_4384_1, C_linearis_contig112_1512_1, C_linearis_contig22_5599_1, C_linearis_contig203_5268_1, C_linearis_contig16_3705_1, C_linearis_contig1_400_1, C_linearis_contig175_4123_1, C_linearis_contig203_5273_1, C_linearis_contig28_7096_1, C_linearis_contig10_511_1, C_linearis_contig2_4965_1, C_linearis_contig17_3976_1, C_linearis_contig181_4381_1, C_linearis_contig175_4113_1, C_linearis_contig117_1707_1, C_linearis_contig175_4111_1, C_linearis_contig203_5270_1

Subsystem: mitochondrial NADPH production (yeast)